Organism: Streptococcus pyogenes MGAS315. Proteins placed by automatic annotation (unreviewed entries).

Other members. Genes: mvaK2 (SpyM3_0597, A0A0H2UTY8), mvaK1 (SpyM3_0595, A0A0H2UUL5)

Pathway: isopentenyl diphosphate biosynthesis via mevalonate pathway (isoprenoid biosynthesis) in Streptococcus pyogenes MGAS315.
